Organism: Helicobacter pylori G27. Proteins placed by automatic annotation (unreviewed entries).

Member: glutathione gamma-glutamate hydrolase (EC 3.4.19.13); gamma-glutamyltransferase (EC 2.3.2.2). Genes: HPG27_1063 (B5Z8B6)
  an S-substituted glutathione + H2O = an S-substituted L-cysteinylglycine + L-glutamate [RHEA:59468]
  an N-terminal (5-L-glutamyl)-[peptide] + an alpha-amino acid = 5-L-glutamyl amino acid + an N-terminal L-alpha-aminoacyl-[peptide] [RHEA:23904]
  glutathione + H2O = L-cysteinylglycine + L-glutamate [RHEA:28807]

Pathway: glutathione metabolism (sulfur metabolism) in Helicobacter pylori G27.
